A KEGG organism pathway
Organism: Comamonas sp. B21-038 (Prokaryotes > Bacteria > Betaproteobacteria > Comamonas)
The steps and any description are KEGG's general ones. This genome's genes are matched to them by orthology.
Only part of this genome's gene assignments is listed here.

[Reactions]
- dTDP-glucose => dTDP-4-oxo-6-deoxy-D-glucose. dTDP-glucose <=> dTDP-4-oxo-6-deoxy-D-glucose + H2O (R06513, EC 4.2.1.46). Catalysed by dTDP-glucose 4,6-dehydratase: rfbB (MJ205_23255).

Name of this pathway: Biosynthesis of vancomycin group antibiotics - Comamonas sp. B21-038
KEGG pathway comb01055
Class: Metabolism > Metabolism of terpenoids and polyketides
